Organism: Zea mays Ki11
Source: MaizeGDB_E2P2_Ki11 E2P2 pathway table (computationally predicted pathway/genome database)

Steps:
1. 2 ATP + hydrogen carbonate + ammonium => 2 ADP + phosphate + carbamoyl phosphate + 2 H+ (EC 6.3.4.16)
   no enzyme is linked to this step in the database
2. L-ornithine + carbamoyl phosphate <=> H+ + L-citrulline + phosphate (EC 2.1.3.3)
   enzyme: ornithine carbamoyltransferase, encoded by Zm00030ab189130, Zm00030ab217880, Zm00030ab229050, Zm00030ab253710, Zm00030ab362490, Zm00030ab362510, Zm00030ab406100, Zm00030ab423400, Zm00030ab423410
   follows step 5
3. L-aspartate + L-citrulline + ATP => H+ + L-arginino-succinate + diphosphate + AMP (EC 6.3.4.5)
   enzyme: argininosuccinate synthase, encoded by Zm00030ab415470
4. L-arginino-succinate => L-arginine + fumarate (EC 4.3.2.1)
   enzyme: argininosuccinate lyase, encoded by Zm00030ab398980
5. H2O + L-arginine => urea + L-ornithine (EC 3.5.3.1)
   enzyme: arginase, encoded by Zm00030ab422950

Genes (12): Zm00030ab189130, Zm00030ab217880, Zm00030ab229050, Zm00030ab253710, Zm00030ab362490, Zm00030ab362510, Zm00030ab406100, Zm00030ab423400, Zm00030ab423410, Zm00030ab415470, Zm00030ab398980, Zm00030ab422950

This is the pathway urea cycle

Identifier: PWY-4984
Synonyms: Krebs ornithine cycle; Krebs-Henseleit cycle
Pathway class: Nitrogen Compound Metabolism
Evidence in the reference record: computational

Summary (from the reference record of this pathway):
General background: L-arginine is an essential protein amino acid which is involved in a variety of vital cellular and developmental functions and is metabolized in several pathways, e.g. in the urea cycle (this pathway). Arginine contributes to the biosynthesis of polyamines (compare superpathway of polyamine biosynthesis), represents a storage and transport form of nitrogen and is a precursor for the formation of the signaling molecule nitric oxide (NO) (see citrulline-nitric oxide cycle) [PMID 13958361]. It has been shown that in plants arginine embodies the highest amount of free amino acid nitrogen which can reach up to 50% in developing seedlings [PMID 16666818]. In this cycle urea is formed from two amino groups stemming from arginine and ammonia. In comparison to ammonia urea is a rather nontoxic compound and may serve as storage compound for recyclable nitrogen. About the pathway: Most but not all enzymes involved in the urea cycle have been characterized in plants. While information about argininosuccinate synthase and carbamoyl phosphate synthase (ammonia) remains sparse the three residual enzymes, ornithine carbamoyltransferase, argininosuccinate lyase and arginase have been distinguished in Arabidopsis thaliana. The cDNA encoding for ornithine carbamoyltransferase (OTC) catalyzing the formation of citrulline has been identified from a T-DNA-tagged mutant [PMID 10561504] and the argininosuccinate lyase, the enzyme that reversibly converts argininosuccinate to arginine and fumarate has been partially purified from Arabidopsis [PMID 17651442]. The last step in the pathway the hydrolyzation of arginine to form ornithine under the liberation of urea is catalyzed by arginase. The enzymatic activity has bee confirmed by functional complementation of an arginase-deficient yeast mutant [PMID 7770544]. Arginase has been localized to mitochondria in soybean [PMID 10787060] which is also expected to be the case for other plants. Therefore arginine must enter the mitochondrion for further metabolization (e.g. arginase), and the resulting ornithine is exported from this organelle indicating the existence of amino acid transporters involved in the pathway. Recently mitochondrial transporters specific for arginine have been found and characterized in Arabidopsis supporting the current view of the pathway [PMID 16730327].
